UDP-alpha-D-glucuronate biosynthesis in Micromonospora auratinigra

Class: Nucleotide-sugar biosynthesis. Proteins placed by automatic annotation (unreviewed entries).

Sub-pathway: UDP-alpha-D-glucuronate from UDP-alpha-D-glucose
Step 1 of 1: UDP-glucose 6-dehydrogenase (EC 1.1.1.22). Genes: GA0070611_5489 (A0A1A9A7G4)
  UDP-alpha-D-glucose + 2 NAD(+) + H2O = UDP-alpha-D-glucuronate + 2 NADH + 3 H(+) [RHEA:23596]
